A KEGG organism pathway
Organism: Scrofimicrobium appendicitidis (Prokaryotes > Bacteria > Actinomycetota > Scrofimicrobium)
Projected from a reference pathway through KEGG orthologs, so not all of it need apply to this organism.
Only part of this genome's gene assignments is listed here.

[Reactions]
  myo-Inositol <=> 2,4,6/3,5-Pentahydroxycyclohexanone. myo-Inositol + NAD+ <=> 2,4,6/3,5-Pentahydroxycyclohexanone + NADH + H+ (R01183, EC 1.1.1.18). Catalysed by myo-inositol 2-dehydrogenase / D-chiro-inositol 1-dehydrogenase: iolG (SAC06_08610), iolG (SAC06_08695).
  2-Deoxy-5-keto-D-gluconic acid => 2-Deoxy-5-keto-D-gluconic acid 6-phosphate. 2-Deoxy-5-keto-D-gluconic acid + ATP <=> 2-Deoxy-5-keto-D-gluconic acid 6-phosphate + ADP (R05661, EC 2.7.1.92). Catalysed by 5-dehydro-2-deoxygluconokinase: iolC (SAC06_08680).
  Glycerone phosphate => D-Glyceraldehyde 3-phosphate. D-Glyceraldehyde 3-phosphate <=> Glycerone phosphate (R01015, EC 5.3.1.1). Catalysed by triosephosphate isomerase (TIM): tpiA (SAC06_05125).
  D-Glucose 6-phosphate <=> 1D-myo-Inositol 3-phosphate (R07324, EC 5.5.1.4). Catalysed by myo-inositol-1-phosphate synthase: SAC06_04220.
  1D-chiro-Inositol <=> 1-Keto-D-chiro-inositol. 1D-chiro-Inositol + NAD+ <=> 1-Keto-D-chiro-inositol + NADH + H+ (R09951, EC 1.1.1.369). Catalysed by myo-inositol 2-dehydrogenase / D-chiro-inositol 1-dehydrogenase: iolG.

The pathway described above: Inositol phosphate metabolism - Scrofimicrobium appendicitidis
KEGG pathway sapp00562
Class: Metabolism > Carbohydrate metabolism
